Lipid metabolism > glycerolipid metabolism > phosphatidylethanolamine metabolism > mitochondrial phosphatidylserine decarboxylation pathway > membrane juxtaposition-dependent route > MICOS complex > component *(Mic10)
Solanum tuberosum, MapMan bin assignment (Mercator4 v7, UniTato)

Identifier: 5.2.3.3.2.1.2
Parent bin: Lipid metabolism > glycerolipid metabolism > phosphatidylethanolamine metabolism > mitochondrial phosphatidylserine decarboxylation pathway > membrane juxtaposition-dependent route > MICOS complex

Genes assigned to this bin (1):
- Soltu.DM.11G013050
